3-deoxy-D-manno-octulosonate biosynthesis in Thermomonas fusca

Class: Carbohydrate biosynthesis. Proteins placed by automatic annotation (unreviewed entries).

Sub-pathway: 3-deoxy-D-manno-octulosonate from D-ribulose 5-phosphate
Step 2 of 3: 3-deoxy-8-phosphooctulonate synthase (EC 2.5.1.55). Genes: kdsA (E5S66_08990, A0A5R9PFY1)
  D-arabinose 5-phosphate + phosphoenolpyruvate + H2O = 3-deoxy-alpha-D-manno-2-octulosonate-8-phosphate + phosphate [RHEA:14053]
